Pyridoxal phosphate biosynthesis in Acidiphilium multivorum AIU301

Genome GCF_000202835.1 (Alphaproteobacteria); 8 of 8 orthologous groups present.

- PdxB, 4-phosphoerythronate dehydrogenase (COG1052; EC 1.1.1.290): ACMV_RS13850 (WP_013640839.1, 332 aa)
- dxs, Deoxyxylulose-5-phosphate synthase (COG1154; EC 2.2.1.7): ACMV_RS10320 (WP_013640404.1, 647 aa)
- pdxA, 4-hydroxy-L-threonine phosphate dehydrogenase PdxA (COG1995; EC 1.1.1.262): ACMV_RS03725 (WP_041665228.1, 349 aa), ACMV_RS14670 (WP_013640920.1, 325 aa)
- pdxJ, Pyridoxine 5'-phosphate synthase PdxJ (COG0854; EC 2.6.99.2): ACMV_RS14665 (WP_013640919.1, 241 aa)
- pdxK, Pyridoxal/pyridoxine/pyridoxamine kinase (COG2240; EC 2.7.1.35): ACMV_RS16005 (WP_013641089.1, 298 aa)
- pdxH, Pyridoxine/pyridoxamine 5'-phosphate oxidase (COG0259; EC 1.4.3.5): ACMV_RS05350 (WP_007422839.1, 195 aa), ACMV_RS11735 (WP_013640554.1, 205 aa)
- SNZ1, Pyridoxal 5'-phosphate synthase subunit PdxS (COG0214; EC 4.3.3.6): ACMV_RS18900 (WP_013635123.1, 309 aa)
- SNZ2, Pyridoxal 5'-phosphate synthase subunit PdxT (glutamine amidotransferase) (COG0311; EC 4.3.3.6): ACMV_RS18905 (WP_013635124.1, 195 aa)
